Organism: Tenacibaculum caenipelagi. Proteins placed by automatic annotation (unreviewed entries).

Sub-pathway: 7,8-diaminononanoate from 8-amino-7-oxononanoate (SAM route)
Step 1 of 1: adenosylmethionine--8-amino-7-oxononanoate transaminase (EC 2.6.1.62). Genes: bioA (DFQ07_3124, A0A4R6TCU6)
  (8S)-8-amino-7-oxononanoate + S-adenosyl-L-methionine = S-adenosyl-4-methylsulfanyl-2-oxobutanoate + (7R,8S)-7,8-diammoniononanoate [RHEA:16861]

Sub-pathway: biotin from 7,8-diaminononanoate
Step 1 of 2: dethiobiotin synthase (EC 6.3.3.3). Genes: bioD (DFQ07_3122, A0A4R6TA19)
  (7R,8S)-7,8-diammoniononanoate + CO2 + ATP = (4R,5S)-dethiobiotin + ADP + phosphate + 3 H(+) [RHEA:15805]
Step 2 of 2: biotin synthase (EC 2.8.1.6). Genes: bioB (DFQ07_3129, A0A4V3D2R6)
  (4R,5S)-dethiobiotin + (sulfur carrier)-SH + 2 reduced [2Fe-2S]-[ferredoxin] + 2 S-adenosyl-L-methionine = (sulfur carrier)-H + biotin + 2 5'-deoxyadenosine + 2 L-methionine + 2 oxidized [2Fe-2S]-[ferredoxin] [RHEA:22060]

Pathway: biotin biosynthesis (cofactor biosynthesis) in Tenacibaculum caenipelagi.
